A KEGG organism pathway
Organism: Corynebacterium crudilactis (Prokaryotes > Bacteria > Actinomycetota > Corynebacterium)
Genes are placed on KEGG's reference pathway by orthology. The organism may not use every step.

## Reactions
Succinate + Quinone => Fumarate + Hydroquinone. Quinone + Succinate <=> Hydroquinone + Fumarate (R02164, EC 1.3.5.1). Catalysed by succinate dehydrogenase flavoprotein subunit: sdhA (ccrud_01980); succinate dehydrogenase iron-sulfur subunit: ccrud_01985; succinate dehydrogenase cytochrome b subunit: ccrud_01975.

## Other genes on the map
ccrud_07100: NADH dehydrogenase [K03885; EC 1.6.5.9]
ccrud_09610: menaquinol-cytochrome C reductase [K03890; EC 7.1.1.8]
ccrud_09605: menaquinol-cytochrome C reductase [K03891; EC 7.1.1.8]
ccrud_09615: cytochrome C [K03889; EC 7.1.1.8]
ccrud_07605: protoheme IX farnesyltransferase [K02257; EC 2.5.1.141]
ccrud_09625: cytochrome-c oxidase [K27109; EC 7.1.1.9]
ccrud_09620: cytochrome B [K02276; EC 7.1.1.9]
ccrud_11335: cytochrome c oxidase subunit I [K02274; EC 7.1.1.9]
ccrud_09630: cytochrome B [K02275; EC 7.1.1.9]
ccrud_07595: cytochrome B [K02259; EC 1.17.99.9]
ccrud_05540: cytochrome BD ubiquinol oxidase subunit I [K00425; EC 7.1.1.7]
ccrud_05535: cytochrome d ubiquinol oxidase subunit II [K00426; EC 7.1.1.7]
ccrud_05835: F0F1 ATP synthase subunit alpha [K02111; EC 7.1.2.2, 7.2.2.1]
ccrud_05845: F0F1 ATP synthase subunit beta [K02112; EC 7.1.2.2, 7.2.2.1]
ccrud_05840: F0F1 ATP synthase subunit gamma [K02115]
ccrud_05830: F0F1 ATP synthase subunit delta [K02113]
ccrud_05850: F0F1 ATP synthase subunit epsilon [K02114]
ccrud_05815: ATP synthase F0 subunit A [K02108]
ccrud_05825: F0F1 ATP synthase subunit B [K02109]
ccrud_05820: ATP synthase F0 subunit C [K02110]
ccrud_12165: inorganic pyrophosphatase [K01507; EC 3.6.1.1]
ccrud_04535: polyphosphate kinase 2 [K22468; EC 2.7.4.34]
ccrud_12245: polyphosphate kinase 2 [K22468; EC 2.7.4.34]

This pathway is Oxidative phosphorylation - Corynebacterium crudilactis.
KEGG pathway ccjz00190
Class: Metabolism > Energy metabolism

## Modules complete in this genome
Cytochrome bc1 complex respiratory unit (M00151)
Cytochrome c oxidase, prokaryotes (M00155)
F-type ATPase, prokaryotes and chloroplasts (M00157)
